EMBL GEMs Myroides odoratus DSM 2801: Murein Recycling
Organism: Myroides odoratus DSM 2801
17 reactions and 11 genes.
The model file names no subsystems; reactions are grouped by the subsystem or pathway that their identifiers have in BiGG, VMH, KEGG or MetaCyc, so a group may be only a fragment of its pathway.

reaction | equation | compartment | EC | gene rule | PMID
LALGP: L-alanyl-gamma-L-glutamate peptidase | L-alanine-L-glutamate + H2O => L-Alanine + L-Glutamate | cytosol | 3.4.13.18 | I6I88_RS08750 | -
MDDEP4pp: Murein D,D-endopeptidase (murein4px4px4p) (periplasm) | H2O + Three disacharide linked murein units (tetrapeptide crosslinked tetrapeptide (A2pm->D-ala) & tetrapeptide corsslinked tetrapeptide (A2pm->D-ala)) (middle of chain) => Three disacharide linked murein units (tetrapeptide crosslinked tetrapeptide (A2pm->D-ala), one uncrosslinked tetrapaptide) (middle of chain) | periplasm | - | - | -
MLTGY4pp: Murein lytic transglycosylase (murein4px4p4p) (periplasm) | Three disacharide linked murein units (tetrapeptide crosslinked tetrapeptide (A2pm->D-ala), one uncrosslinked tetrapaptide) (middle of chain) => N-Acetyl-D-glucosamine(anhydrous)N-Acetylmuramyl-tetrapeptide + Two disacharide linked murein units, tetrapeptide corsslinked tetrapeptide (A2pm->D-ala) (middle of chain) | periplasm | - | I6I88_RS17545 | -
AGM4PApp: N-Acetyl-D-glucosamine(anhydrous)N-Acetylmuramyl-tetrapeptide amidase (periplasm) | N-Acetyl-D-glucosamine(anhydrous)N-Acetylmuramyl-tetrapeptide + H2O => L-alanine-D-glutamate-meso-2,6-diaminoheptanedioate-D-alanine + N-Acetyl-D-glucosamine(anhydrous)N-Acetylmuramic acid | periplasm | - | I6I88_RS04270 | -
MDDEP1pp: Murein D,D-endopeptidase (murein4px4p) (periplasm) | H2O + Two disacharide linked murein units, tetrapeptide corsslinked tetrapeptide (A2pm->D-ala) (middle of chain) => Two linked disacharide tetrapeptide murein units (uncrosslinked, middle of chain) | periplasm | - | - | -
MLTGY1pp: Murein lytic transglycosylase (murein4p4p) (periplasm) | Two linked disacharide tetrapeptide murein units (uncrosslinked, middle of chain) => 2 N-Acetyl-D-glucosamine(anhydrous)N-Acetylmuramyl-tetrapeptide | periplasm | - | I6I88_RS17545 | -
MLDEP1pp: Murein L,D-endopeptidase (murein3px3p) (periplasm) | H2O + Two disacharide linked murein units, tripeptide crosslinked tripeptide (A2pm->A2pm) (middle of chain) => Two linked disacharide tripeptide murein units (uncrosslinked, middle of chain) | periplasm | - | I6I88_RS15190 or I6I88_RS16945 or I6I88_RS17560 or I6I88_RS18765 or I6I88_RS01130 or sppA or I6I88_RS02270 | -
MLTGY3pp: Murein lytic transglycosylase (murein3p3p) (periplasm) | Two linked disacharide tripeptide murein units (uncrosslinked, middle of chain) => 2 N-Acetyl-D-glucosamine(anhydrous)N-Acetylmuramyl-tripeptide | periplasm | - | I6I88_RS17545 | -
AGM3PApp: N-Acetyl-D-glucosamine(anhydrous)N-Acetylmuramyl-tripeptide amidase (periplasm) | N-Acetyl-D-glucosamine(anhydrous)N-Acetylmuramyl-tripeptide + H2O => L-alanine-D-glutamate-meso-2,6-diaminoheptanedioate + N-Acetyl-D-glucosamine(anhydrous)N-Acetylmuramic acid | periplasm | - | I6I88_RS04270 | -
AGM3Pt2pp: GlcNAc-anhMurNAc tripeptide transport in via proton symport (periplasm) | N-Acetyl-D-glucosamine(anhydrous)N-Acetylmuramyl-tripeptide [periplasm] + H+ [periplasm] => N-Acetyl-D-glucosamine(anhydrous)N-Acetylmuramyl-tripeptide [cytosol] + H+ [cytosol] | several | - | - | -
AGM3PA: N-Acetyl-D-glucosamine(anhydrous)N-Acetylmuramyl-tripeptide amidase | N-Acetyl-D-glucosamine(anhydrous)N-Acetylmuramyl-tripeptide + H2O => L-alanine-D-glutamate-meso-2,6-diaminoheptanedioate + N-Acetyl-D-glucosamine(anhydrous)N-Acetylmuramic acid | cytosol | - | I6I88_RS04270 | -
UM3PL: UDP-N-acetylmuramate:L-alanyl-gamma-D-glutamyl-meso-diaminopimelate ligase | L-alanine-D-glutamate-meso-2,6-diaminoheptanedioate + ATP + UDP-N-acetylmuramate => ADP + H+ + Phosphate + UDP-N-acetylmuramoyl-L-alanyl-D-gamma-glutamyl-meso-2,6-diaminopimelate | cytosol | - | - | -
AGMH: N-Acetyl-D-glucosamine(anhydrous)N-Acetylmuramyl beta -1,4-N-acetylglucosaminidase | N-Acetyl-D-glucosamine(anhydrous)N-Acetylmuramic acid + H2O => N-Acetyl-D-glucosamine + 1,6-anhydrous-N-Acetylmuramate | cytosol | - | - | -
ACGAMK: N-acetylglucosamine kinase | N-Acetyl-D-glucosamine + ATP => N-Acetyl-D-glucosamine 6-phosphate + ADP + H+ | cytosol | 2.7.1.59 | - | -
ANHMK: 1,6-anhydrous-N-Acetylmuramate kinase | 1,6-anhydrous-N-Acetylmuramate + ATP + H2O => N-acetylmuramate 6-phosphate + ADP + H+ | cytosol | - | I6I88_RS03910 | -
MLDEP2pp: Murein L,D-endopeptidase (murein5px3p) (periplasm) | H2O + Two disacharide linked murein units, pentapeptide corsslinked tripeptide (A2pm->A2pm) (middle of chain) => Two linked disacharide pentapeptide and tripeptide murein units (uncrosslinked, middle of chain) | periplasm | - | I6I88_RS15190 or I6I88_RS16945 or I6I88_RS17560 or I6I88_RS18765 or I6I88_RS01130 or sppA or I6I88_RS02270 | -
MLTGY2pp: Murein lytic transglycosylase (murein4p3p) (periplasm) | Two linked disacharide tetrapeptide and tripeptide murein units (uncrosslinked, middle of chain) => N-Acetyl-D-glucosamine(anhydrous)N-Acetylmuramyl-tripeptide + N-Acetyl-D-glucosamine(anhydrous)N-Acetylmuramyl-tetrapeptide | periplasm | - | I6I88_RS17545 | -

Genes: I6I88_RS04270, I6I88_RS03910, I6I88_RS08750, I6I88_RS15190, I6I88_RS16945, I6I88_RS17560, I6I88_RS18765, I6I88_RS01130, sppA, I6I88_RS02270, I6I88_RS17545